Organism: Triticum aestivum
Source: MapMan bin assignment (PLAZA 5.0)

Genes assigned to this bin (3):
- LOC123111626 (serine/threonine-protein phosphatase PP-X isozyme 2)
- LOC123121040 (serine/threonine-protein phosphatase PP-X isozyme 2)
- LOC123103436 (serine/threonine-protein phosphatase PP-X isozyme 2)

MapMan bin: Protein modification > phosphorylation > protein serine/threonine phosphatase superfamily > PPP Fe-Zn-dependent phosphatase families > PP4-class phosphatase complex > catalytic component PP4c
Identifier: 18.4.25.1.3.1
Parent bin: Protein modification > phosphorylation > protein serine/threonine phosphatase superfamily > PPP Fe-Zn-dependent phosphatase families > PP4-class phosphatase complex
